L-serine biosynthesis in Pseudarthrobacter sulfonivorans

Class: Amino-acid biosynthesis. Proteins placed by automatic annotation (unreviewed entries).

Sub-pathway: L-serine from 3-phospho-D-glycerate
Step 1 of 3: phosphoglycerate dehydrogenase (EC 1.1.1.95); 2-oxoglutarate reductase (EC 1.1.1.399). Genes: AU252_19125 (A0A0U3PBY2)
  (2R)-3-phosphoglycerate + NAD(+) = 3-phosphooxypyruvate + NADH + H(+) [RHEA:12641]
  (R)-2-hydroxyglutarate + NAD(+) = 2-oxoglutarate + NADH + H(+) [RHEA:49612]
Step 2 of 3: phosphoserine transaminase (EC 2.6.1.52). Genes: AU252_06200 (A0A0U3PEZ5)
  O-phospho-L-serine + 2-oxoglutarate = 3-phosphooxypyruvate + L-glutamate [RHEA:14329]
  4-(phosphooxy)-L-threonine + 2-oxoglutarate = (R)-3-hydroxy-2-oxo-4-phosphooxybutanoate + L-glutamate [RHEA:16573]
Step 3 of 3: phosphoserine phosphatase (EC 3.1.3.3). Genes: AU252_21825 (A0A0U3QE47)
  O-phospho-D-serine + H2O = D-serine + phosphate [RHEA:24873]
  O-phospho-L-serine + H2O = L-serine + phosphate [RHEA:21208]
